L-asparagine biosynthesis in Anaerosphaera multitolerans

Class: Amino-acid biosynthesis. Proteins placed by automatic annotation (unreviewed entries).

Sub-pathway: L-asparagine from L-aspartate (ammonia route)
Step 1 of 1: aspartate--ammonia ligase (EC 6.3.1.1). Genes: asnA (EF514_03165, A0A437S874)
  L-aspartate + NH4(+) + ATP = L-asparagine + AMP + diphosphate + H(+) [RHEA:11372]
